Reactions with no subsystem in Tetrapisispora phaffii (part 10 of 19)
Subsystem of ecModel_batch_curated (Yeast-Species-GEMs, ec_Tetrapisispora_phaffii_GEM), a genome-scale metabolic model of Tetrapisispora phaffii. It holds 3457 reactions and 612 genes.

- 1.0288e-10 prot_G8BR92 [cytoplasm] + pmet_r_3820_REV [Golgi membrane] → phosphatidyl-L-serine (1-18:1, 2-18:1) [endoplasmic reticulum membrane]. phosphatidyl-L-serine (1-18:1, 2-18:1) transport, ER membrane-Golgi membrane (reversible) (No2), encoded by G8BR92_TETPH.
- 1.0288e-10 prot_G8BZA1 [cytoplasm] + pmet_r_3820_REV [Golgi membrane] → phosphatidyl-L-serine (1-18:1, 2-18:1) [endoplasmic reticulum membrane]. phosphatidyl-L-serine (1-18:1, 2-18:1) transport, ER membrane-Golgi membrane (reversible) (No3), encoded by G8BZA1_TETPH.
- H2O [endoplasmic reticulum membrane] + ATP [endoplasmic reticulum membrane] + phospholipid [endoplasmic reticulum membrane] + 7.8468e-07 prot_G8BQU8 [cytoplasm] → H+ [endoplasmic reticulum membrane] + phosphate [endoplasmic reticulum membrane] + phospholipid [Golgi membrane] + ADP [endoplasmic reticulum membrane]. Probable phospholipid-transporting ATPase DNF3 (EC 3.6.3.1) (Aminophospholipid translocase) (APT) (Phospholipid translocase) (PLT) (No1), encoded by G8BQU8_TETPH.
- 69.3142 prot_pool → prot_G8BQV1 in the cytoplasm. draw_prot_G8BQV1, encoded by G8BQV1_TETPH.
- 44.3855 prot_pool → prot_G8BQV9 in the cytoplasm. draw_prot_G8BQV9, encoded by G8BQV9_TETPH.
- ceramide-1 (C24) [endoplasmic reticulum] + H+ [endoplasmic reticulum] + NADPH [endoplasmic reticulum] + oxygen [endoplasmic reticulum] + 3.0864e-07 prot_G8BQV9 [cytoplasm] → ceramide-2' (C24) [endoplasmic reticulum] + H2O [endoplasmic reticulum] + NADP(+) [endoplasmic reticulum]. ceramide-1 hydroxylase (24C) (No1), encoded by G8BQV9_TETPH.
- ceramide-2' (C24) [endoplasmic reticulum] → ceramide-2' (C24) [Golgi]. ceramide-2' (sphinganine:n-C24:0OH) transport, no gene assigned.
- ceramide-2' (C24) [Golgi] + 1-phosphatidyl-1D-myo-inositol (1-16:0, 2-16:1) [Golgi membrane] → inositol-P-ceramide B' (C24) [Golgi] + diglyceride (1-16:0, 2-16:1) [Golgi membrane]. IPC synthase (PI (1-16:0, 2-16:1) ceramide-2' (C24)) (EC 2.-.-.-), encoded by G8BTP2_TETPH and G8BW94_TETPH.
- inositol-P-ceramide B' (C24) [Golgi] → 0.910264 inositol-P-ceramide backbone [Golgi] + 0.284483 C18:0 chain [cytoplasm] + 0.368644 C24:0 chain [cytoplasm]. inositol-P-ceramide B' (C24) [Golgi] SLIME rxn, no gene assigned. NOTES: pseudo-reaction part of the SLIMEr formalism (PR #112); units in mg/gDWh
- inositol-P-ceramide backbone [Golgi] → inositol-P-ceramide backbone [cytoplasm]. inositol-P-ceramide transport, no gene assigned. NOTES: pseudo-reaction part of the SLIMEr formalism (PR #112); units in mg/gDWh
- inositol-P-ceramide B' (C24) [Golgi] → inositol-P-ceramide B' (C24) [endoplasmic reticulum]. IPC transport, no gene assigned.
- inositol-P-ceramide B' (C24) [endoplasmic reticulum] → inositol-P-ceramide B' (C24) [Golgi]. IPC transport (reversible), no gene assigned.
- ceramide-2' (C24) [Golgi] + 1-phosphatidyl-1D-myo-inositol (1-16:1, 2-16:1) [Golgi membrane] → inositol-P-ceramide B' (C24) [Golgi] + diglyceride (1-16:1, 2-16:1) [Golgi membrane]. IPC synthase (PI (1-16:1, 2-16:1) ceramide-2' (C24)) (EC 2.-.-.-), encoded by G8BTP2_TETPH and G8BW94_TETPH.
- ceramide-2' (C24) [Golgi] + 1-phosphatidyl-1D-myo-inositol (1-18:0, 2-16:1) [Golgi membrane] → inositol-P-ceramide B' (C24) [Golgi] + diglyceride (1-18:0, 2-16:1) [Golgi membrane]. IPC synthase (PI (1-18:0, 2-16:1) ceramide-2' (C24)) (EC 2.-.-.-), encoded by G8BTP2_TETPH and G8BW94_TETPH.
- ceramide-2' (C24) [Golgi] + 1-phosphatidyl-1D-myo-inositol (1-18:1, 2-16:1) [Golgi membrane] → inositol-P-ceramide B' (C24) [Golgi] + diglyceride (1-18:1, 2-16:1) [Golgi membrane]. IPC synthase (PI (1-18:1, 2-16:1) ceramide-2' (C24)) (EC 2.-.-.-), encoded by G8BTP2_TETPH and G8BW94_TETPH.
- ceramide-2' (C24) [Golgi] + 1-phosphatidyl-1D-myo-inositol (1-16:0, 2-18:1) [Golgi membrane] → inositol-P-ceramide B' (C24) [Golgi] + diglyceride (1-16:0, 2-18:1) [Golgi membrane]. IPC synthase (PI (1-16:0, 2-18:1) ceramide-2' (C24)) (EC 2.-.-.-), encoded by G8BTP2_TETPH and G8BW94_TETPH.
- ceramide-2' (C24) [Golgi] + 1-phosphatidyl-1D-myo-inositol (1-16:1, 2-18:1) [Golgi membrane] → inositol-P-ceramide B' (C24) [Golgi] + diglyceride (1-16:1, 2-18:1) [Golgi membrane]. IPC synthase (PI (1-16:1, 2-18:1) ceramide-2' (C24)) (EC 2.-.-.-), encoded by G8BTP2_TETPH and G8BW94_TETPH.
- ceramide-2' (C24) [Golgi] + 1-phosphatidyl-1D-myo-inositol (1-18:0, 2-18:1) [Golgi membrane] → inositol-P-ceramide B' (C24) [Golgi] + diglyceride (1-18:0, 2-18:1) [Golgi membrane]. IPC synthase (PI (1-18:0, 2-18:1) ceramide-2' (C24)) (EC 2.-.-.-), encoded by G8BTP2_TETPH and G8BW94_TETPH.
- ceramide-2' (C24) [Golgi] + 1-phosphatidyl-1D-myo-inositol (1-18:1, 2-18:1) [Golgi membrane] → inositol-P-ceramide B' (C24) [Golgi] + diglyceride (1-18:1, 2-18:1) [Golgi membrane]. IPC synthase (PI (1-18:1, 2-18:1) ceramide-2' (C24)) (EC 2.-.-.-), encoded by G8BTP2_TETPH and G8BW94_TETPH.
- ceramide-2' (C24) [Golgi] → 0.668141 ceramide backbone [Golgi] + 0.284483 C18:0 chain [cytoplasm] + 0.368644 C24:0 chain [cytoplasm]. ceramide-2' (C24) [Golgi] SLIME rxn, no gene assigned. NOTES: pseudo-reaction part of the SLIMEr formalism (PR #112); units in mg/gDWh
- ceramide backbone [Golgi] → ceramide backbone [cytoplasm]. ceramide transport, no gene assigned. NOTES: pseudo-reaction part of the SLIMEr formalism (PR #112); units in mg/gDWh
- ceramide-2' (C24) [Golgi] → ceramide-2' (C24) [endoplasmic reticulum]. ceramide-2' (sphinganine:n-C24:0OH) transport (reversible), no gene assigned.
- ceramide-1 (C26) [endoplasmic reticulum] + H+ [endoplasmic reticulum] + NADPH [endoplasmic reticulum] + oxygen [endoplasmic reticulum] + 3.0864e-07 prot_G8BQV9 [cytoplasm] → ceramide-2' (C26) [endoplasmic reticulum] + H2O [endoplasmic reticulum] + NADP(+) [endoplasmic reticulum]. ceramide-1 hydroxylase (26C) (No1), encoded by G8BQV9_TETPH.
- ceramide-2' (C26) [endoplasmic reticulum] → ceramide-2' (C26) [Golgi]. ceramide-2' (sphinganine:n-C26:0OH) transport, no gene assigned.
- ceramide-2' (C26) [Golgi] + 1-phosphatidyl-1D-myo-inositol (1-16:0, 2-16:1) [Golgi membrane] → inositol-P-ceramide B' (C26) [Golgi] + diglyceride (1-16:0, 2-16:1) [Golgi membrane]. IPC synthase (PI (1-16:0, 2-16:1) ceramide-2' (C26)) (EC 2.-.-.-), encoded by G8BTP2_TETPH and G8BW94_TETPH.
- inositol-P-ceramide B' (C26) [Golgi] → 0.938317 inositol-P-ceramide backbone [Golgi] + 0.284483 C18:0 chain [cytoplasm] + 0.396698 C26:0 chain [cytoplasm]. inositol-P-ceramide B' (C26) [Golgi] SLIME rxn, no gene assigned. NOTES: pseudo-reaction part of the SLIMEr formalism (PR #112); units in mg/gDWh
- inositol-P-ceramide B' (C26) [Golgi] → inositol-P-ceramide B' (C26) [endoplasmic reticulum]. IPC transport, no gene assigned.
- inositol-P-ceramide B' (C26) [endoplasmic reticulum] → inositol-P-ceramide B' (C26) [Golgi]. IPC transport (reversible), no gene assigned.
- ceramide-2' (C26) [Golgi] + 1-phosphatidyl-1D-myo-inositol (1-16:1, 2-16:1) [Golgi membrane] → inositol-P-ceramide B' (C26) [Golgi] + diglyceride (1-16:1, 2-16:1) [Golgi membrane]. IPC synthase (PI (1-16:1, 2-16:1) ceramide-2' (C26)) (EC 2.-.-.-), encoded by G8BTP2_TETPH and G8BW94_TETPH.
- ceramide-2' (C26) [Golgi] + 1-phosphatidyl-1D-myo-inositol (1-18:0, 2-16:1) [Golgi membrane] → inositol-P-ceramide B' (C26) [Golgi] + diglyceride (1-18:0, 2-16:1) [Golgi membrane]. IPC synthase (PI (1-18:0, 2-16:1) ceramide-2' (C26)) (EC 2.-.-.-), encoded by G8BTP2_TETPH and G8BW94_TETPH.
- ceramide-2' (C26) [Golgi] + 1-phosphatidyl-1D-myo-inositol (1-18:1, 2-16:1) [Golgi membrane] → inositol-P-ceramide B' (C26) [Golgi] + diglyceride (1-18:1, 2-16:1) [Golgi membrane]. IPC synthase (PI (1-18:1, 2-16:1) ceramide-2' (C26)) (EC 2.-.-.-), encoded by G8BTP2_TETPH and G8BW94_TETPH.
- ceramide-2' (C26) [Golgi] + 1-phosphatidyl-1D-myo-inositol (1-16:0, 2-18:1) [Golgi membrane] → inositol-P-ceramide B' (C26) [Golgi] + diglyceride (1-16:0, 2-18:1) [Golgi membrane]. IPC synthase (PI (1-16:0, 2-18:1) ceramide-2' (C26)) (EC 2.-.-.-), encoded by G8BTP2_TETPH and G8BW94_TETPH.
- ceramide-2' (C26) [Golgi] + 1-phosphatidyl-1D-myo-inositol (1-16:1, 2-18:1) [Golgi membrane] → inositol-P-ceramide B' (C26) [Golgi] + diglyceride (1-16:1, 2-18:1) [Golgi membrane]. IPC synthase (PI (1-16:1, 2-18:1) ceramide-2' (C26)) (EC 2.-.-.-), encoded by G8BTP2_TETPH and G8BW94_TETPH.
- ceramide-2' (C26) [Golgi] + 1-phosphatidyl-1D-myo-inositol (1-18:0, 2-18:1) [Golgi membrane] → inositol-P-ceramide B' (C26) [Golgi] + diglyceride (1-18:0, 2-18:1) [Golgi membrane]. IPC synthase (PI (1-18:0, 2-18:1) ceramide-2' (C26)) (EC 2.-.-.-), encoded by G8BTP2_TETPH and G8BW94_TETPH.
- ceramide-2' (C26) [Golgi] + 1-phosphatidyl-1D-myo-inositol (1-18:1, 2-18:1) [Golgi membrane] → inositol-P-ceramide B' (C26) [Golgi] + diglyceride (1-18:1, 2-18:1) [Golgi membrane]. IPC synthase (PI (1-18:1, 2-18:1) ceramide-2' (C26)) (EC 2.-.-.-), encoded by G8BTP2_TETPH and G8BW94_TETPH.
- ceramide-2' (C26) [Golgi] → 0.696195 ceramide backbone [Golgi] + 0.284483 C18:0 chain [cytoplasm] + 0.396698 C26:0 chain [cytoplasm]. ceramide-2' (C26) [Golgi] SLIME rxn, no gene assigned. NOTES: pseudo-reaction part of the SLIMEr formalism (PR #112); units in mg/gDWh
- ceramide-2' (C26) [Golgi] → ceramide-2' (C26) [endoplasmic reticulum]. ceramide-2' (sphinganine:n-C26:0OH) transport (reversible), no gene assigned.
- ceramide-2 (C24) [endoplasmic reticulum] + H+ [endoplasmic reticulum] + NADPH [endoplasmic reticulum] + oxygen [endoplasmic reticulum] + 3.0864e-07 prot_G8BQV9 [cytoplasm] → ceramide-3 (C24) [endoplasmic reticulum] + H2O [endoplasmic reticulum] + NADP(+) [endoplasmic reticulum]. ceramide-3 synthase (24C) (No1), encoded by G8BQV9_TETPH.
- ceramide-3 (C24) [endoplasmic reticulum] → ceramide-3 (C24) [Golgi]. ceramide-3 (Phytosphingosine:n-C24:0OH) transport, no gene assigned.
- ceramide-3 (C24) [Golgi] + 1-phosphatidyl-1D-myo-inositol (1-16:0, 2-16:1) [Golgi membrane] → inositol-P-ceramide C (C24) [Golgi] + diglyceride (1-16:0, 2-16:1) [Golgi membrane]. IPC synthase (PI (1-16:0, 2-16:1) ceramide-3 (C24)) (EC 2.-.-.-), encoded by G8BTP2_TETPH and G8BW94_TETPH.
- inositol-P-ceramide C (C24) [Golgi] → 0.926263 inositol-P-ceramide backbone [Golgi] + 0.284483 C18:0 chain [cytoplasm] + 0.368644 C24:0 chain [cytoplasm]. inositol-P-ceramide C (C24) [Golgi] SLIME rxn, no gene assigned. NOTES: pseudo-reaction part of the SLIMEr formalism (PR #112); units in mg/gDWh
- inositol-P-ceramide C (C24) [Golgi] → inositol-P-ceramide C (C24) [endoplasmic reticulum]. IPC transport, no gene assigned.
- inositol-P-ceramide C (C24) [endoplasmic reticulum] → inositol-P-ceramide C (C24) [Golgi]. IPC transport (reversible), no gene assigned.
- ceramide-3 (C24) [Golgi] + 1-phosphatidyl-1D-myo-inositol (1-16:1, 2-16:1) [Golgi membrane] → inositol-P-ceramide C (C24) [Golgi] + diglyceride (1-16:1, 2-16:1) [Golgi membrane]. IPC synthase (PI (1-16:1, 2-16:1) ceramide-3 (C24)) (EC 2.-.-.-), encoded by G8BTP2_TETPH and G8BW94_TETPH.
- ceramide-3 (C24) [Golgi] + 1-phosphatidyl-1D-myo-inositol (1-18:0, 2-16:1) [Golgi membrane] → inositol-P-ceramide C (C24) [Golgi] + diglyceride (1-18:0, 2-16:1) [Golgi membrane]. IPC synthase (PI (1-18:0, 2-16:1) ceramide-3 (C24)) (EC 2.-.-.-), encoded by G8BTP2_TETPH and G8BW94_TETPH.
- ceramide-3 (C24) [Golgi] + 1-phosphatidyl-1D-myo-inositol (1-18:1, 2-16:1) [Golgi membrane] → inositol-P-ceramide C (C24) [Golgi] + diglyceride (1-18:1, 2-16:1) [Golgi membrane]. IPC synthase (PI (1-18:1, 2-16:1) ceramide-3 (C24)) (EC 2.-.-.-), encoded by G8BTP2_TETPH and G8BW94_TETPH.
- ceramide-3 (C24) [Golgi] + 1-phosphatidyl-1D-myo-inositol (1-16:0, 2-18:1) [Golgi membrane] → inositol-P-ceramide C (C24) [Golgi] + diglyceride (1-16:0, 2-18:1) [Golgi membrane]. IPC synthase (PI (1-16:0, 2-18:1) ceramide-3 (C24)) (EC 2.-.-.-), encoded by G8BTP2_TETPH and G8BW94_TETPH.
- ceramide-3 (C24) [Golgi] + 1-phosphatidyl-1D-myo-inositol (1-16:1, 2-18:1) [Golgi membrane] → inositol-P-ceramide C (C24) [Golgi] + diglyceride (1-16:1, 2-18:1) [Golgi membrane]. IPC synthase (PI (1-16:1, 2-18:1) ceramide-3 (C24)) (EC 2.-.-.-), encoded by G8BTP2_TETPH and G8BW94_TETPH.
- ceramide-3 (C24) [Golgi] + 1-phosphatidyl-1D-myo-inositol (1-18:0, 2-18:1) [Golgi membrane] → inositol-P-ceramide C (C24) [Golgi] + diglyceride (1-18:0, 2-18:1) [Golgi membrane]. IPC synthase (PI (1-18:0, 2-18:1) ceramide-3 (C24)) (EC 2.-.-.-), encoded by G8BTP2_TETPH and G8BW94_TETPH.
- ceramide-3 (C24) [Golgi] + 1-phosphatidyl-1D-myo-inositol (1-18:1, 2-18:1) [Golgi membrane] → inositol-P-ceramide C (C24) [Golgi] + diglyceride (1-18:1, 2-18:1) [Golgi membrane]. IPC synthase (PI (1-18:1, 2-18:1) ceramide-3 (C24)) (EC 2.-.-.-), encoded by G8BTP2_TETPH and G8BW94_TETPH.
- ceramide-3 (C24) [Golgi] → 0.684141 ceramide backbone [Golgi] + 0.284483 C18:0 chain [cytoplasm] + 0.368644 C24:0 chain [cytoplasm]. ceramide-3 (C24) [Golgi] SLIME rxn, no gene assigned. NOTES: pseudo-reaction part of the SLIMEr formalism (PR #112); units in mg/gDWh
- ceramide-3 (C24) [Golgi] → ceramide-3 (C24) [endoplasmic reticulum]. ceramide-3 (Phytosphingosine:n-C24:0OH) transport (reversible), no gene assigned.
- ceramide-3 (C24) [endoplasmic reticulum] + H+ [endoplasmic reticulum] + NADPH [endoplasmic reticulum] + oxygen [endoplasmic reticulum] + 3.0864e-07 prot_G8BQV9 [cytoplasm] → ceramide-4 (C24) [endoplasmic reticulum] + H2O [endoplasmic reticulum] + NADP(+) [endoplasmic reticulum]. ceramide-4 synthase (24C) (No1), encoded by G8BQV9_TETPH.
- ceramide-4 (C24) [endoplasmic reticulum] → ceramide-4 (C24) [Golgi]. ceramide transport (reversible), no gene assigned.
- ceramide-4 (C24) [Golgi] + 1-phosphatidyl-1D-myo-inositol (1-16:0, 2-16:1) [Golgi membrane] → inositol-P-ceramide D (C24) [Golgi] + diglyceride (1-16:0, 2-16:1) [Golgi membrane]. IPC synthase (PI (1-16:0, 2-16:1) ceramide-4 (C24)) (EC 2.-.-.-), encoded by G8BTP2_TETPH and G8BW94_TETPH.
- inositol-P-ceramide D (C24) [Golgi] → 0.942262 inositol-P-ceramide backbone [Golgi] + 0.284483 C18:0 chain [cytoplasm] + 0.368644 C24:0 chain [cytoplasm]. inositol-P-ceramide D (C24) [Golgi] SLIME rxn, no gene assigned. NOTES: pseudo-reaction part of the SLIMEr formalism (PR #112); units in mg/gDWh
- inositol-P-ceramide D (C24) [Golgi] → inositol-P-ceramide D (C24) [endoplasmic reticulum]. IPC transport, no gene assigned.
- inositol-P-ceramide D (C24) [endoplasmic reticulum] → inositol-P-ceramide D (C24) [Golgi]. IPC transport (reversible), no gene assigned.
- ceramide-4 (C24) [Golgi] + 1-phosphatidyl-1D-myo-inositol (1-16:1, 2-16:1) [Golgi membrane] → inositol-P-ceramide D (C24) [Golgi] + diglyceride (1-16:1, 2-16:1) [Golgi membrane]. IPC synthase (PI (1-16:1, 2-16:1) ceramide-4 (C24)) (EC 2.-.-.-), encoded by G8BTP2_TETPH and G8BW94_TETPH.
- ceramide-4 (C24) [Golgi] + 1-phosphatidyl-1D-myo-inositol (1-18:0, 2-16:1) [Golgi membrane] → inositol-P-ceramide D (C24) [Golgi] + diglyceride (1-18:0, 2-16:1) [Golgi membrane]. IPC synthase (PI (1-18:0, 2-16:1) ceramide-4 (C24)) (EC 2.-.-.-), encoded by G8BTP2_TETPH and G8BW94_TETPH.
- ceramide-4 (C24) [Golgi] + 1-phosphatidyl-1D-myo-inositol (1-18:1, 2-16:1) [Golgi membrane] → inositol-P-ceramide D (C24) [Golgi] + diglyceride (1-18:1, 2-16:1) [Golgi membrane]. IPC synthase (PI (1-18:1, 2-16:1) ceramide-4 (C24)) (EC 2.-.-.-), encoded by G8BTP2_TETPH and G8BW94_TETPH.
- ceramide-4 (C24) [Golgi] + 1-phosphatidyl-1D-myo-inositol (1-16:0, 2-18:1) [Golgi membrane] → inositol-P-ceramide D (C24) [Golgi] + diglyceride (1-16:0, 2-18:1) [Golgi membrane]. IPC synthase (PI (1-16:0, 2-18:1) ceramide-4 (C24)) (EC 2.-.-.-), encoded by G8BTP2_TETPH and G8BW94_TETPH.
- ceramide-4 (C24) [Golgi] + 1-phosphatidyl-1D-myo-inositol (1-16:1, 2-18:1) [Golgi membrane] → inositol-P-ceramide D (C24) [Golgi] + diglyceride (1-16:1, 2-18:1) [Golgi membrane]. IPC synthase (PI (1-16:1, 2-18:1) ceramide-4 (C24)) (EC 2.-.-.-), encoded by G8BTP2_TETPH and G8BW94_TETPH.
- ceramide-4 (C24) [Golgi] + 1-phosphatidyl-1D-myo-inositol (1-18:0, 2-18:1) [Golgi membrane] → inositol-P-ceramide D (C24) [Golgi] + diglyceride (1-18:0, 2-18:1) [Golgi membrane]. IPC synthase (PI (1-18:0, 2-18:1) ceramide-4 (C24)) (EC 2.-.-.-), encoded by G8BTP2_TETPH and G8BW94_TETPH.
- ceramide-4 (C24) [Golgi] + 1-phosphatidyl-1D-myo-inositol (1-18:1, 2-18:1) [Golgi membrane] → inositol-P-ceramide D (C24) [Golgi] + diglyceride (1-18:1, 2-18:1) [Golgi membrane]. IPC synthase (PI (1-18:1, 2-18:1) ceramide-4 (C24)) (EC 2.-.-.-), encoded by G8BTP2_TETPH and G8BW94_TETPH.
- ceramide-4 (C24) [Golgi] → ceramide-4 (C24) [endoplasmic reticulum]. ceramide transport, no gene assigned.
- ceramide-4 (C24) [Golgi] → 0.70014 ceramide backbone [Golgi] + 0.284483 C18:0 chain [cytoplasm] + 0.368644 C24:0 chain [cytoplasm]. ceramide-4 (C24) [Golgi] SLIME rxn, no gene assigned. NOTES: pseudo-reaction part of the SLIMEr formalism (PR #112); units in mg/gDWh
- ceramide-2 (C26) [endoplasmic reticulum] + H+ [endoplasmic reticulum] + NADPH [endoplasmic reticulum] + oxygen [endoplasmic reticulum] + 3.0864e-07 prot_G8BQV9 [cytoplasm] → ceramide-3 (C26) [endoplasmic reticulum] + H2O [endoplasmic reticulum] + NADP(+) [endoplasmic reticulum]. ceramide-3 synthase (26C) (No1), encoded by G8BQV9_TETPH.
- ceramide-3 (C26) [endoplasmic reticulum] → ceramide-3 (C26) [Golgi]. ceramide-3 (Phytosphingosine:n-C26:0OH) transport, no gene assigned.
- ceramide-3 (C26) [Golgi] + 1-phosphatidyl-1D-myo-inositol (1-16:0, 2-16:1) [Golgi membrane] → inositol-P-ceramide C (C26) [Golgi] + diglyceride (1-16:0, 2-16:1) [Golgi membrane]. IPC synthase (PI (1-16:0, 2-16:1) ceramide-3 (C26)) (EC 2.-.-.-), encoded by G8BTP2_TETPH and G8BW94_TETPH.
- inositol-P-ceramide C (C26) [Golgi] → 0.954317 inositol-P-ceramide backbone [Golgi] + 0.284483 C18:0 chain [cytoplasm] + 0.396698 C26:0 chain [cytoplasm]. inositol-P-ceramide C (C26) [Golgi] SLIME rxn, no gene assigned. NOTES: pseudo-reaction part of the SLIMEr formalism (PR #112); units in mg/gDWh
- inositol-P-ceramide C (C26) [Golgi] → inositol-P-ceramide C (C26) [endoplasmic reticulum]. IPC transport, no gene assigned.
- inositol-P-ceramide C (C26) [endoplasmic reticulum] → inositol-P-ceramide C (C26) [Golgi]. IPC transport (reversible), no gene assigned.
- ceramide-3 (C26) [Golgi] + 1-phosphatidyl-1D-myo-inositol (1-16:1, 2-16:1) [Golgi membrane] → inositol-P-ceramide C (C26) [Golgi] + diglyceride (1-16:1, 2-16:1) [Golgi membrane]. IPC synthase (PI (1-16:1, 2-16:1) ceramide-3 (C26)) (EC 2.-.-.-), encoded by G8BTP2_TETPH and G8BW94_TETPH.
- ceramide-3 (C26) [Golgi] + 1-phosphatidyl-1D-myo-inositol (1-18:0, 2-16:1) [Golgi membrane] → inositol-P-ceramide C (C26) [Golgi] + diglyceride (1-18:0, 2-16:1) [Golgi membrane]. IPC synthase (PI (1-18:0, 2-16:1) ceramide-3 (C26)) (EC 2.-.-.-), encoded by G8BTP2_TETPH and G8BW94_TETPH.
- ceramide-3 (C26) [Golgi] + 1-phosphatidyl-1D-myo-inositol (1-18:1, 2-16:1) [Golgi membrane] → inositol-P-ceramide C (C26) [Golgi] + diglyceride (1-18:1, 2-16:1) [Golgi membrane]. IPC synthase (PI (1-18:1, 2-16:1) ceramide-3 (C26)) (EC 2.-.-.-), encoded by G8BTP2_TETPH and G8BW94_TETPH.
- ceramide-3 (C26) [Golgi] + 1-phosphatidyl-1D-myo-inositol (1-16:0, 2-18:1) [Golgi membrane] → inositol-P-ceramide C (C26) [Golgi] + diglyceride (1-16:0, 2-18:1) [Golgi membrane]. IPC synthase (PI (1-16:0, 2-18:1) ceramide-3 (C26)) (EC 2.-.-.-), encoded by G8BTP2_TETPH and G8BW94_TETPH.
- ceramide-3 (C26) [Golgi] + 1-phosphatidyl-1D-myo-inositol (1-16:1, 2-18:1) [Golgi membrane] → inositol-P-ceramide C (C26) [Golgi] + diglyceride (1-16:1, 2-18:1) [Golgi membrane]. IPC synthase (PI (1-16:1, 2-18:1) ceramide-3 (C26)) (EC 2.-.-.-), encoded by G8BTP2_TETPH and G8BW94_TETPH.
- ceramide-3 (C26) [Golgi] + 1-phosphatidyl-1D-myo-inositol (1-18:0, 2-18:1) [Golgi membrane] → inositol-P-ceramide C (C26) [Golgi] + diglyceride (1-18:0, 2-18:1) [Golgi membrane]. IPC synthase (PI (1-18:0, 2-18:1) ceramide-3 (C26)) (EC 2.-.-.-), encoded by G8BTP2_TETPH and G8BW94_TETPH.
- ceramide-3 (C26) [Golgi] + 1-phosphatidyl-1D-myo-inositol (1-18:1, 2-18:1) [Golgi membrane] → inositol-P-ceramide C (C26) [Golgi] + diglyceride (1-18:1, 2-18:1) [Golgi membrane]. IPC synthase (PI (1-18:1, 2-18:1) ceramide-3 (C26)) (EC 2.-.-.-), encoded by G8BTP2_TETPH and G8BW94_TETPH.
- ceramide-3 (C26) [Golgi] → 0.712194 ceramide backbone [Golgi] + 0.284483 C18:0 chain [cytoplasm] + 0.396698 C26:0 chain [cytoplasm]. ceramide-3 (C26) [Golgi] SLIME rxn, no gene assigned. NOTES: pseudo-reaction part of the SLIMEr formalism (PR #112); units in mg/gDWh
- ceramide-3 (C26) [Golgi] → ceramide-3 (C26) [endoplasmic reticulum]. ceramide-3 (Phytosphingosine:n-C26:0OH) transport (reversible), no gene assigned.
- ceramide-3 (C26) [endoplasmic reticulum] + H+ [endoplasmic reticulum] + NADPH [endoplasmic reticulum] + oxygen [endoplasmic reticulum] + 3.0864e-07 prot_G8BQV9 [cytoplasm] → ceramide-4 (C26) [endoplasmic reticulum] + H2O [endoplasmic reticulum] + NADP(+) [endoplasmic reticulum]. ceramide-4 synthase (26C) (No1), encoded by G8BQV9_TETPH.
- ceramide-4 (C26) [endoplasmic reticulum] → ceramide-4 (C26) [Golgi]. ceramide transport (reversible), no gene assigned.
- ceramide-4 (C26) [Golgi] + 1-phosphatidyl-1D-myo-inositol (1-16:0, 2-16:1) [Golgi membrane] → inositol-P-ceramide D (C26) [Golgi] + diglyceride (1-16:0, 2-16:1) [Golgi membrane]. IPC synthase (PI (1-16:0, 2-16:1) ceramide-4 (C26)) (EC 2.-.-.-), encoded by G8BTP2_TETPH and G8BW94_TETPH.
- inositol-P-ceramide D (C26) [Golgi] → 0.970316 inositol-P-ceramide backbone [Golgi] + 0.284483 C18:0 chain [cytoplasm] + 0.396698 C26:0 chain [cytoplasm]. inositol-P-ceramide D (C26) [Golgi] SLIME rxn, no gene assigned. NOTES: pseudo-reaction part of the SLIMEr formalism (PR #112); units in mg/gDWh
- inositol-P-ceramide D (C26) [Golgi] → inositol-P-ceramide D (C26) [endoplasmic reticulum]. IPC transport, no gene assigned.
- inositol-P-ceramide D (C26) [endoplasmic reticulum] → inositol-P-ceramide D (C26) [Golgi]. IPC transport (reversible), no gene assigned.
- ceramide-4 (C26) [Golgi] + 1-phosphatidyl-1D-myo-inositol (1-16:1, 2-16:1) [Golgi membrane] → inositol-P-ceramide D (C26) [Golgi] + diglyceride (1-16:1, 2-16:1) [Golgi membrane]. IPC synthase (PI (1-16:1, 2-16:1) ceramide-4 (C26)) (EC 2.-.-.-), encoded by G8BTP2_TETPH and G8BW94_TETPH.
- ceramide-4 (C26) [Golgi] + 1-phosphatidyl-1D-myo-inositol (1-18:0, 2-16:1) [Golgi membrane] → inositol-P-ceramide D (C26) [Golgi] + diglyceride (1-18:0, 2-16:1) [Golgi membrane]. IPC synthase (PI (1-18:0, 2-16:1) ceramide-4 (C26)) (EC 2.-.-.-), encoded by G8BTP2_TETPH and G8BW94_TETPH.
- ceramide-4 (C26) [Golgi] + 1-phosphatidyl-1D-myo-inositol (1-18:1, 2-16:1) [Golgi membrane] → inositol-P-ceramide D (C26) [Golgi] + diglyceride (1-18:1, 2-16:1) [Golgi membrane]. IPC synthase (PI (1-18:1, 2-16:1) ceramide-4 (C26)) (EC 2.-.-.-), encoded by G8BTP2_TETPH and G8BW94_TETPH.
- ceramide-4 (C26) [Golgi] + 1-phosphatidyl-1D-myo-inositol (1-16:0, 2-18:1) [Golgi membrane] → inositol-P-ceramide D (C26) [Golgi] + diglyceride (1-16:0, 2-18:1) [Golgi membrane]. IPC synthase (PI (1-16:0, 2-18:1) ceramide-4 (C26)) (EC 2.-.-.-), encoded by G8BTP2_TETPH and G8BW94_TETPH.
- ceramide-4 (C26) [Golgi] + 1-phosphatidyl-1D-myo-inositol (1-16:1, 2-18:1) [Golgi membrane] → inositol-P-ceramide D (C26) [Golgi] + diglyceride (1-16:1, 2-18:1) [Golgi membrane]. IPC synthase (PI (1-16:1, 2-18:1) ceramide-4 (C26)) (EC 2.-.-.-), encoded by G8BTP2_TETPH and G8BW94_TETPH.
- ceramide-4 (C26) [Golgi] + 1-phosphatidyl-1D-myo-inositol (1-18:0, 2-18:1) [Golgi membrane] → inositol-P-ceramide D (C26) [Golgi] + diglyceride (1-18:0, 2-18:1) [Golgi membrane]. IPC synthase (PI (1-18:0, 2-18:1) ceramide-4 (C26)) (EC 2.-.-.-), encoded by G8BTP2_TETPH and G8BW94_TETPH.
- ceramide-4 (C26) [Golgi] + 1-phosphatidyl-1D-myo-inositol (1-18:1, 2-18:1) [Golgi membrane] → inositol-P-ceramide D (C26) [Golgi] + diglyceride (1-18:1, 2-18:1) [Golgi membrane]. IPC synthase (PI (1-18:1, 2-18:1) ceramide-4 (C26)) (EC 2.-.-.-), encoded by G8BTP2_TETPH and G8BW94_TETPH.
- ceramide-4 (C26) [Golgi] → ceramide-4 (C26) [endoplasmic reticulum]. ceramide transport, no gene assigned.
- ceramide-4 (C26) [Golgi] → 0.728194 ceramide backbone [Golgi] + 0.284483 C18:0 chain [cytoplasm] + 0.396698 C26:0 chain [cytoplasm]. ceramide-4 (C26) [Golgi] SLIME rxn, no gene assigned. NOTES: pseudo-reaction part of the SLIMEr formalism (PR #112); units in mg/gDWh
- 33.0681 prot_pool → prot_G8BQW1 in the cytoplasm. draw_prot_G8BQW1, encoded by G8BQW1_TETPH.
- 51.9799 prot_pool → prot_G8BQX2 in the cytoplasm. draw_prot_G8BQX2, encoded by G8BQX2_TETPH.
- 41.8246 prot_pool → prot_G8BQZ4 in the cytoplasm. draw_prot_G8BQZ4, encoded by G8BQZ4_TETPH.
- 26.0455 prot_pool → prot_G8BQZ5 in the cytoplasm. draw_prot_G8BQZ5, encoded by G8BQZ5_TETPH.
- 5-formyltetrahydrofolic acid [mitochondrion] + ATP [mitochondrion] + 1.7042e-05 prot_G8BQZ5 [cytoplasm] → 5,10-methenyl-THF [mitochondrion] + ADP [mitochondrion] + phosphate [mitochondrion]. 5-formethyltetrahydrofolate cyclo-ligase (No1), encoded by G8BQZ5_TETPH.
- 5-formyltetrahydrofolic acid + ATP + H2O + 1.7042e-05 prot_G8BQZ5 → 10-formyl-THF + ADP + H+ + phosphate in the cytoplasm. 5-formyltetrahydrofolate:10-formyltetrahydrofolate isomerase (No1), encoded by G8BQZ5_TETPH.
- 10-formyl-THF + L-tyrosine → H+ + N-formyl-L-tyrosine + THF in the cytoplasm. L-tyrosine N-formyltransferase, encoded by G8BTS4_TETPH.
- 49.3823 prot_pool → prot_G8BR29 in the cytoplasm. draw_prot_G8BR29, encoded by G8BR29_TETPH.
- 56.5233 prot_pool → prot_G8BR47 in the cytoplasm. draw_prot_G8BR47, encoded by G8BR47_TETPH.
- 174.192 prot_pool → prot_G8BR86 in the cytoplasm. draw_prot_G8BR86, encoded by G8BR86_TETPH.
- 129.095 prot_pool → prot_G8BR92 in the cytoplasm. draw_prot_G8BR92, encoded by G8BR92_TETPH.
- 58.3025 prot_pool → prot_G8BRA0 in the cytoplasm. draw_prot_G8BRA0, encoded by G8BRA0_TETPH.
- 31.206 prot_pool → prot_G8BRA1 in the cytoplasm. draw_prot_G8BRA1, encoded by G8BRA1_TETPH.
- pmet_r_4196 [endoplasmic reticulum] + 2.5253e-07 prot_G8BRA1 [cytoplasm] → H+ [endoplasmic reticulum] + NAD [endoplasmic reticulum] + 2 Ferrocytochrome b5 [endoplasmic reticulum]. NADH:ferricytochrome-b5 oxidoreductase (No1), encoded by G8BRA1_TETPH.
- H+ + NAD + 2 Ferrocytochrome b5 → pmet_r_4196_REV in the endoplasmic reticulum. NADH:ferricytochrome-b5 oxidoreductase (reversible) (arm), encoded by G8BRA1_TETPH or G8BX94_TETPH.
- 1.3889e-06 prot_G8BRA1 [cytoplasm] + pmet_r_4196_REV [endoplasmic reticulum] → NADH [endoplasmic reticulum] + 2 Ferricytochrome b5 [endoplasmic reticulum]. NADH:ferricytochrome-b5 oxidoreductase (reversible) (No1), encoded by G8BRA1_TETPH.
- NADH + 2 Ferricytochrome b5 → pmet_r_4196 in the endoplasmic reticulum. NADH:ferricytochrome-b5 oxidoreductase (arm), encoded by G8BRA1_TETPH or G8BX94_TETPH.
- pmet_r_4196 [endoplasmic reticulum] + 2.5253e-07 prot_G8BX94 [cytoplasm] → H+ [endoplasmic reticulum] + NAD [endoplasmic reticulum] + 2 Ferrocytochrome b5 [endoplasmic reticulum]. NADH:ferricytochrome-b5 oxidoreductase (No2), encoded by G8BX94_TETPH.
- 1.3889e-06 prot_G8BX94 [cytoplasm] + pmet_r_4196_REV [endoplasmic reticulum] → NADH [endoplasmic reticulum] + 2 Ferricytochrome b5 [endoplasmic reticulum]. NADH:ferricytochrome-b5 oxidoreductase (reversible) (No2), encoded by G8BX94_TETPH.
- 2.5253e-07 prot_G8BRA1 [cytoplasm] + pmet_r_4197 [mitochondrion] → H+ [mitochondrion] + NAD [mitochondrion] + 2 Ferrocytochrome b5 [mitochondrion]. NADH-cytochrome b5 reductase 1 (EC 1.6.2.2) (Microsomal cytochrome b reductase) (P35) (No1), encoded by G8BRA1_TETPH.
- H+ + NAD + 2 Ferrocytochrome b5 → pmet_r_4197_REV in the mitochondrion. NADH-cytochrome b5 reductase 1 (EC 1.6.2.2) (Microsomal cytochrome b reductase) (P35) (reversible) (arm), encoded by G8BRA1_TETPH or G8BTV4_TETPH or G8BX94_TETPH.
- 1.3889e-06 prot_G8BRA1 [cytoplasm] + pmet_r_4197_REV [mitochondrion] → NADH [mitochondrion] + 2 Ferricytochrome b5 [mitochondrion]. NADH-cytochrome b5 reductase 1 (EC 1.6.2.2) (Microsomal cytochrome b reductase) (P35) (reversible) (No1), encoded by G8BRA1_TETPH.
- NADH + 2 Ferricytochrome b5 → pmet_r_4197 in the mitochondrion. NADH-cytochrome b5 reductase 1 (EC 1.6.2.2) (Microsomal cytochrome b reductase) (P35) (arm), encoded by G8BRA1_TETPH or G8BTV4_TETPH or G8BX94_TETPH.
- pmet_r_4197 [mitochondrion] + 2.5253e-07 prot_G8BTV4 [cytoplasm] → H+ [mitochondrion] + NAD [mitochondrion] + 2 Ferrocytochrome b5 [mitochondrion]. NADH-cytochrome b5 reductase 1 (EC 1.6.2.2) (Microsomal cytochrome b reductase) (P35) (No2), encoded by G8BTV4_TETPH.
- 2.5253e-07 prot_G8BX94 [cytoplasm] + pmet_r_4197 [mitochondrion] → H+ [mitochondrion] + NAD [mitochondrion] + 2 Ferrocytochrome b5 [mitochondrion]. NADH-cytochrome b5 reductase 1 (EC 1.6.2.2) (Microsomal cytochrome b reductase) (P35) (No3), encoded by G8BX94_TETPH.
- 1.3889e-06 prot_G8BTV4 [cytoplasm] + pmet_r_4197_REV [mitochondrion] → NADH [mitochondrion] + 2 Ferricytochrome b5 [mitochondrion]. NADH-cytochrome b5 reductase 1 (EC 1.6.2.2) (Microsomal cytochrome b reductase) (P35) (reversible) (No2), encoded by G8BTV4_TETPH.
- 1.3889e-06 prot_G8BX94 [cytoplasm] + pmet_r_4197_REV [mitochondrion] → NADH [mitochondrion] + 2 Ferricytochrome b5 [mitochondrion]. NADH-cytochrome b5 reductase 1 (EC 1.6.2.2) (Microsomal cytochrome b reductase) (P35) (reversible) (No3), encoded by G8BX94_TETPH.
- 58.0382 prot_pool → prot_G8BRE9 in the cytoplasm. draw_prot_G8BRE9, encoded by G8BRE9_TETPH.
- 72.5263 prot_pool → prot_G8BRG4 in the cytoplasm. draw_prot_G8BRG4, encoded by G8BRG4_TETPH.
- 38.3975 prot_pool → prot_G8BRK1 in the cytoplasm. draw_prot_G8BRK1, encoded by G8BRK1_TETPH.
- 36.2793 prot_pool → prot_G8BRK5 in the cytoplasm. draw_prot_G8BRK5, encoded by G8BRK5_TETPH.
- 110.65 prot_pool → prot_G8BRK8 in the cytoplasm. draw_prot_G8BRK8, encoded by G8BRK8_TETPH.
- 43.8104 prot_pool → prot_G8BRL2 in the cytoplasm. draw_prot_G8BRL2, encoded by G8BRL2_TETPH.
- 18.7137 prot_pool → prot_G8BRM1 in the cytoplasm. draw_prot_G8BRM1, encoded by G8BRM1_TETPH.
- 43.0807 prot_pool → prot_G8BRM4 in the cytoplasm. draw_prot_G8BRM4, encoded by G8BRM4_TETPH.
- 17.1764 prot_pool → prot_G8BRN2 in the cytoplasm. draw_prot_G8BRN2, encoded by G8BRN2_TETPH.
- 24.2443 prot_pool → prot_G8BRV8 in the cytoplasm. draw_prot_G8BRV8, encoded by G8BRV8_TETPH.
- CO2 + H2O + 1.382e-10 prot_G8BRV8 → bicarbonate + H+ in the cytoplasm. bicarbonate formation (No1), encoded by G8BRV8_TETPH.
- 23.5529 prot_pool → prot_G8BRW1 in the cytoplasm. draw_prot_G8BRW1, encoded by G8BRW1_TETPH.
- 55.1934 prot_pool → prot_G8BRY8 in the cytoplasm. draw_prot_G8BRY8, encoded by G8BRY8_TETPH.
- 89.2743 prot_pool → prot_G8BS05 in the cytoplasm. draw_prot_G8BS05, encoded by G8BS05_TETPH.
- 29.2014 prot_pool → prot_G8BS41 in the cytoplasm. draw_prot_G8BS41, encoded by G8BS41_TETPH.
- 98.4199 prot_pool → prot_G8BS64 in the cytoplasm. draw_prot_G8BS64, encoded by G8BS64_TETPH.
- 53.2633 prot_pool → prot_G8BS75 in the cytoplasm. draw_prot_G8BS75, encoded by G8BS75_TETPH.
- 18.5348 prot_pool → prot_G8BS77 in the cytoplasm. draw_prot_G8BS77, encoded by G8BS77_TETPH.
- 103.258 prot_pool → prot_G8BS86 in the cytoplasm. draw_prot_G8BS86, encoded by G8BS86_TETPH.
- H2O [Golgi] + Ca(2+) [cytoplasm] + ATP [Golgi] + 7.8468e-07 prot_G8BS86 [cytoplasm] → H+ [Golgi] + phosphate [Golgi] + Ca(2+) [Golgi] + ADP [Golgi]. Calcium-transporting ATPase 2 (EC 3.6.3.8) (Golgi Ca(2+)-ATPase) (No1), encoded by G8BS86_TETPH.
- 46.7082 prot_pool → prot_G8BS87 in the cytoplasm. draw_prot_G8BS87, encoded by G8BS87_TETPH.
- 13.7277 prot_pool → prot_G8BSB3 in the cytoplasm. draw_prot_G8BSB3, encoded by G8BSB3_TETPH.
- 51.349 prot_pool → prot_G8BSG2 in the cytoplasm. draw_prot_G8BSG2, encoded by G8BSG2_TETPH.
- 52.906 prot_pool → prot_G8BSG8 in the cytoplasm. draw_prot_G8BSG8, encoded by G8BSG8_TETPH.
- 84.9966 prot_pool → prot_G8BSI1 in the cytoplasm. draw_prot_G8BSI1, encoded by G8BSI1_TETPH.
- H2O + leukotriene A4 + 8.3417e-09 prot_G8BSI1 → (5S,6S)-di-HETE in the cytoplasm. leukotriene A4 hydrolase (No1), encoded by G8BSI1_TETPH.
- (5S,6S)-di-HETE + 8.3417e-09 prot_G8BSI1 → H2O + leukotriene A4 in the cytoplasm. leukotriene A4 hydrolase (reversible) (No1), encoded by G8BSI1_TETPH.
- H2O + leukotriene A4 + 8.3417e-09 prot_G8BSI1 → Delta(6)-trans,Delta(8)-cis-leukotriene B4 in the cytoplasm. leukotriene A4 hydrolase (No1), encoded by G8BSI1_TETPH.
- Delta(6)-trans,Delta(8)-cis-leukotriene B4 + 8.3417e-09 prot_G8BSI1 → H2O + leukotriene A4 in the cytoplasm. leukotriene A4 hydrolase (reversible) (No1), encoded by G8BSI1_TETPH.
- H2O + leukotriene A4 + 8.3417e-09 prot_G8BSI1 → leukotriene B4 in the cytoplasm. leukotriene A4 hydrolase (No1), encoded by G8BSI1_TETPH.
- leukotriene B4 + 8.3417e-09 prot_G8BSI1 → H2O + leukotriene A4 in the cytoplasm. leukotriene A4 hydrolase (reversible) (No1), encoded by G8BSI1_TETPH.
- H2O [nucleus] + leukotriene A4 [nucleus] + 8.3417e-09 prot_G8BSI1 [cytoplasm] → (5S,6S)-di-HETE [nucleus]. leukotriene A4 hydrolase (No1), encoded by G8BSI1_TETPH.
- (5S,6S)-di-HETE [nucleus] + 8.3417e-09 prot_G8BSI1 [cytoplasm] → H2O [nucleus] + leukotriene A4 [nucleus]. leukotriene A4 hydrolase (reversible) (No1), encoded by G8BSI1_TETPH.
- H2O [nucleus] + leukotriene A4 [nucleus] + 8.3417e-09 prot_G8BSI1 [cytoplasm] → Delta(6)-trans,Delta(8)-cis-leukotriene B4 [nucleus]. leukotriene A4 hydrolase (No1), encoded by G8BSI1_TETPH.
- Delta(6)-trans,Delta(8)-cis-leukotriene B4 [nucleus] + 8.3417e-09 prot_G8BSI1 [cytoplasm] → H2O [nucleus] + leukotriene A4 [nucleus]. leukotriene A4 hydrolase (reversible) (No1), encoded by G8BSI1_TETPH.
- H2O [nucleus] + leukotriene A4 [nucleus] + 8.3417e-09 prot_G8BSI1 [cytoplasm] → leukotriene B4 [nucleus]. leukotriene A4 hydrolase (No1), encoded by G8BSI1_TETPH.
- leukotriene B4 [nucleus] + 8.3417e-09 prot_G8BSI1 [cytoplasm] → H2O [nucleus] + leukotriene A4 [nucleus]. leukotriene A4 hydrolase (reversible) (No1), encoded by G8BSI1_TETPH.
- 32.5491 prot_pool → prot_G8BSJ1 in the cytoplasm. draw_prot_G8BSJ1, encoded by G8BSJ1_TETPH.
- 22.4818 prot_pool → prot_G8BSK5 in the cytoplasm. draw_prot_G8BSK5, encoded by G8BSK5_TETPH.
- 34.0236 prot_pool → prot_G8BSL8 in the cytoplasm. draw_prot_G8BSL8, encoded by G8BSL8_TETPH.
- 80.4074 prot_pool → prot_G8BSM7 in the cytoplasm. draw_prot_G8BSM7, encoded by G8BSM7_TETPH.
- 10.7783 prot_pool → prot_G8BSM9 in the cytoplasm. draw_prot_G8BSM9, encoded by G8BSM9_TETPH.
- 42.4412 prot_pool → prot_G8BSQ1 in the cytoplasm. draw_prot_G8BSQ1, encoded by G8BSQ1_TETPH.
- 16.3958 prot_pool → prot_G8BSR4 in the cytoplasm. draw_prot_G8BSR4, encoded by G8BSR4_TETPH.
- 68.1343 prot_pool → prot_G8BSS1 in the cytoplasm. draw_prot_G8BSS1, encoded by G8BSS1_TETPH.
- 60.5902 prot_pool → prot_G8BST6 in the cytoplasm. draw_prot_G8BST6, encoded by G8BST6_TETPH.
- 25.9542 prot_pool → prot_G8BST8 in the cytoplasm. draw_prot_G8BST8, encoded by G8BST8_TETPH.
- 2 H+ [mitochondrion] + 2 superoxide [mitochondrion] + 2.7778e-09 prot_G8BST8 [cytoplasm] → hydrogen peroxide [mitochondrion] + oxygen [mitochondrion]. superoxide:superoxide oxidoreductase (No1), encoded by G8BST8_TETPH.
- hydrogen peroxide [mitochondrion] + oxygen [mitochondrion] + 2.7778e-09 prot_G8BST8 [cytoplasm] → 2 H+ [mitochondrion] + 2 superoxide [mitochondrion]. superoxide:superoxide oxidoreductase (reversible) (No1), encoded by G8BST8_TETPH.
- 24.7247 prot_pool → prot_G8BSV9 in the cytoplasm. draw_prot_G8BSV9, encoded by G8BSV9_TETPH.
- 46.739 prot_pool → prot_G8BSX1 in the cytoplasm. draw_prot_G8BSX1, encoded by G8BSX1_TETPH.
- S-methyl-5-thio-alpha-D-ribose 1-phosphate + 1.6633e-08 prot_G8BSX1 → S-methyl-5-thio-D-ribulose 1-phosphate in the cytoplasm. 5-methylthioribose-1-phosphate isomerase (No1), encoded by G8BSX1_TETPH.
- S-methyl-5-thio-D-ribulose 1-phosphate + 1.6633e-08 prot_G8BSX1 → S-methyl-5-thio-alpha-D-ribose 1-phosphate in the cytoplasm. 5-methylthioribose-1-phosphate isomerase (reversible) (No1), encoded by G8BSX1_TETPH.
- 102.836 prot_pool → prot_G8BT01 in the cytoplasm. draw_prot_G8BT01, encoded by G8BT01_TETPH.
- 56.0548 prot_pool → prot_G8BT02 in the cytoplasm. draw_prot_G8BT02, encoded by G8BT02_TETPH.
- 55.7561 prot_pool → prot_G8BT35 in the cytoplasm. draw_prot_G8BT35, encoded by G8BT35_TETPH.
- 25.6978 prot_pool → prot_G8BT61 in the cytoplasm. draw_prot_G8BT61, encoded by G8BT61_TETPH.
- 71.6689 prot_pool → prot_G8BT84 in the cytoplasm. draw_prot_G8BT84, encoded by G8BT84_TETPH.
- 64.5933 prot_pool → prot_G8BTB4 in the cytoplasm. draw_prot_G8BTB4, encoded by G8BTB4_TETPH.
- 136.908 prot_pool → prot_G8BTD2 in the cytoplasm. draw_prot_G8BTD2, encoded by G8BTD2_TETPH.
- 84.0079 prot_pool → prot_G8BTH8 in the cytoplasm. draw_prot_G8BTH8, encoded by G8BTH8_TETPH.
- 64.7074 prot_pool → prot_G8BTK4 in the cytoplasm. draw_prot_G8BTK4, encoded by G8BTK4_TETPH.
- 61.7306 prot_pool → prot_G8BTL1 in the cytoplasm. draw_prot_G8BTL1, encoded by G8BTL1_TETPH.
- 34.8199 prot_pool → prot_G8BTL3 in the cytoplasm. draw_prot_G8BTL3, encoded by G8BTL3_TETPH.
- 56.5296 prot_pool → prot_G8BTM9 in the cytoplasm. draw_prot_G8BTM9, encoded by G8BTM9_TETPH.
- pmet_r_0043 + 1.3643e-05 prot_G8BTM9 → 3-hexaprenyl-4,5-dihydroxybenzoic acid in the cytoplasm. 3-hexaprenyl-4,5-dihydroxybenzoate hydroxylase (No2), encoded by G8BTM9_TETPH.
- 3-hexaprenyl-4,5-dihydroxybenzoic acid [cytoplasm] → 3-hexaprenyl-4,5-dihydroxybenzoic acid [mitochondrion]. 3-hexaprenyl-4,5-dihydroxybenzoate transport, no gene assigned.